Aminoacyl-tRNA biosynthesis in Acidovorax citrulli (strain AAC00-1)
Subsystem of Path2Models BMID000000140718, a genome-scale metabolic model of Acidovorax citrulli (strain AAC00-1). It holds 25 reactions and 52 genes.
The model assigns no subsystems; reactions are grouped by the KEGG pathway of their KEGG reaction, so a group may be only a fragment of its pathway. Arrows are two-way because the pipeline did not curate directions.

reaction | equation | compartment | EC | gene rule | PMID
MNXR55425_i: 10-Formyltetrahydrofolate:L-methionyl-tRNA N-formyltransferase | (6S)-5,6,7,8-tetrahydrofolate + N-formylmethionyl-tRNA(fMet) ⇌ 10-formyltetrahydrofolate(2-) + Met-tRNA(Met) | intracellular | 2.1.2.9 | Aave_4690 | -
MNXR48613_i: L-Methionine:tRNAMet ligase (AMP-forming) | H(+) + diphosphate(3-) + AMP + Met-tRNA(Met) ⇌ ATP + L-methionine zwitterion + tRNA(Met) | intracellular | 6.1.1.10 | Aave_3834 or MetaCyc_GI5W_3880_MONOMER | -
MNXR55176_i: L-Cysteine:tRNA(Cys) ligase (AMP-forming) | H(+) + ATP + L-cysteine zwitterion + tRNA(Cys) ⇌ diphosphate(3-) + AMP + L-cysteinyl-tRNA(Cys) | intracellular | 6.1.1.16 | Aave_2320 or MetaCyc_GI5W_2348_MONOMER | -
MNXR48752_i: L-glutamate:tRNA(Glu) ligase (AMP-forming) | ATP + L-glutamate + tRNA(Glu) ⇌ diphosphate(3-) + AMP + L-glutamyl-tRNA(Glu) | intracellular | 6.1.1.17, 6.1.1.24 | Aave_1865 or MetaCyc_GI5W_1885_MONOMER or MetaCyc_GI5W_3068_MONOMER | -
MNXR59559_i: Glu-tRNA(Gln):L-glutamine amido-ligase(ADP-forming) | H2O + ATP + L-glutamine zwitterion + L-glutamyl-tRNA(Glu) ⇌ 2 H(+) + ADP + L-glutamate + Gln-tRNA(Gln) + phosphate | intracellular | 6.3.5.7 | Aave_0291 or Aave_0292 or Aave_0293 or Aave_0849 or Aave_3815 or Aave_3821 or MetaCyc_GI5W_292_MONOMER or MetaCyc_GI5W_293_MONOMER | -
MNXR35885_i: L-Glutamine:tRNA(Gln) ligase (AMP-forming) | H(+) + diphosphate(3-) + AMP + Gln-tRNA(Gln) ⇌ ATP + L-glutamine zwitterion + tRNA(Gln) | intracellular | 6.1.1.18 | Aave_2300 or MetaCyc_GI5W_2328_MONOMER | -
MNXR36000_i: Asp-tRNA(Asn):L-glutamine amido-ligase (ADP-forming) | H2O + ATP + L-glutamine zwitterion + L-aspartyl-tRNA(Asn) ⇌ 2 H(+) + ADP + L-glutamate + Asn-tRNA(Asn) + phosphate | intracellular | 6.3.5.6 | Aave_0291 or Aave_0292 or Aave_0293 or Aave_0849 or Aave_3815 or Aave_3821 | -
MNXR48605_i: L-Asparagine:tRNA(Asn) ligase (AMP-forming) | H(+) + diphosphate(3-) + AMP + Asn-tRNA(Asn) ⇌ L-asparagine zwitterion + ATP + tRNA(Asn) | intracellular | 6.1.1.22 | - | -
MNXR59509_i: L-Glutamate:tRNA(Gln) ligase (AMP-forming) | H(+) + ATP + tRNA(Gln) + L-glutamate ⇌ diphosphate(3-) + AMP + L-glutamyl-tRNA(Glu) | intracellular | 6.1.1.24 | MetaCyc_GI5W_1885_MONOMER | -
MNXR48610_i: L-Isoleucine:tRNA(Ile) ligase (AMP-forming) | H(+) + diphosphate(3-) + AMP + L-isoleucyl-tRNA(Ile) ⇌ L-isoleucine zwitterion + ATP + tRNA(Ile) | intracellular | 6.1.1.5 | Aave_3450 or MetaCyc_GI5W_3490_MONOMER | -
MNXR48609_i: L-Histidine:tRNA(His) ligase (AMP-forming) | H(+) + diphosphate(3-) + AMP + L-histidyl-tRNA(His) ⇌ L-histidine zwitterion + ATP + tRNA(His) | intracellular | 6.1.1.21 | Aave_1425 or MetaCyc_GI5W_1430_MONOMER | -
MNXR48614_i: L-Phenylalanine:tRNA(Ala) ligase (AMP-forming) | H(+) + diphosphate(3-) + AMP + L-phenylalanyl-tRNA(Phe) ⇌ ATP + tRNA(Phe) + L-phenylalanine | intracellular | 6.1.1.20 | Aave_2854 or Aave_2855 or MetaCyc_GI5W_2887_MONOMER or MetaCyc_GI5W_2888_MONOMER | -
MNXR48603_i: L-Arginine:tRNA(Arg) ligase (AMP-forming) | 2 H(+) + diphosphate(3-) + AMP + Arg-tRNA(Arg) ⇌ ATP + L-argininium(1+) + tRNA(Arg) | intracellular | 6.1.1.19 | Aave_0414 or MetaCyc_GI5W_415_MONOMER | -
MNXR48608_i: glycine:tRNA(Gly) ligase (AMP-forming) | H(+) + diphosphate(3-) + AMP + glycyl-tRNA(Gly) ⇌ glycine + ATP + tRNA(Gly) | intracellular | 6.1.1.14 | Aave_4177 or Aave_4178 or MetaCyc_GI5W_4224_MONOMER or MetaCyc_GI5W_4225_MONOMER | -
MNXR55086_i: L-Aspartate:tRNA(Asp) ligase (AMP-forming) | ATP + L-aspartate(1-) + tRNA(Asp) ⇌ diphosphate(3-) + AMP + L-aspartyl-tRNA(Asn) | intracellular | 6.1.1.12, 6.1.1.23 | Aave_3637 or MetaCyc_GI5W_3680_MONOMER | -
MNXR48615_i: L-Serine:tRNA(Ser) ligase (AMP-forming) | H(+) + diphosphate(3-) + AMP + L-seryl-tRNA(Ser) ⇌ ATP + L-serine + tRNA(Ser) | intracellular | 6.1.1.11 | Aave_3767 or MetaCyc_GI5W_3813_MONOMER | -
MNXR60695_i: L-serine:tRNASec ligase (AMP-forming) | H(+) + ATP + L-serine + tRNA(Sec) ⇌ diphosphate(3-) + AMP + L-seryl-tRNA(Sec) | intracellular | 6.1.1.11 | Aave_3767 or MetaCyc_GI5W_3813_MONOMER | -
MNXR50045_i: L-Valine:tRNAVal ligase (AMP-forming) | H(+) + diphosphate(3-) + AMP + L-valyl-tRNA(Val) ⇌ L-valine zwitterion + ATP + tRNA(Val) | intracellular | 6.1.1.9 | Aave_1992 or MetaCyc_GI5W_2020_MONOMER | -
MNXR39686_i: L-Alanine:tRNA(Ala) ligase (AMP-forming) | H(+) + diphosphate(3-) + AMP + Ala-tRNA(Ala) ⇌ ATP + L-alanine zwitterion + tRNA(Ala) | intracellular | 6.1.1.7 | Aave_3035 or MetaCyc_GI5W_3071_MONOMER | -
MNXR55679_i: L-Lysine:tRNALys ligase (AMP-forming) | H(+) + ATP + L-lysinium(1+) + MNXM95609 ⇌ diphosphate(3-) + AMP + L-lysyl-tRNA(Lys) | intracellular | 6.1.1.6 | Aave_1204 or MetaCyc_GI5W_1208_MONOMER | -
MNXR48611_i: L-Leucine:tRNA(Leu) ligase (AMP-forming) | H(+) + diphosphate(3-) + AMP + Leu-tRNA(Leu) ⇌ L-leucine zwitterion + ATP + tRNA(Leu) | intracellular | 6.1.1.4 | Aave_4548 or MetaCyc_GI5W_4610_MONOMER | -
MNXR48616_i: L-Threonine:tRNA(Thr) ligase (AMP-forming) | H(+) + diphosphate(3-) + AMP + L-threonyl-tRNA(Thr) ⇌ L-threonine zwitterion + ATP + tRNA(Thr) | intracellular | 6.1.1.3 | Aave_2859 or MetaCyc_GI5W_2892_MONOMER | -
MNXR48617_i: L-Tryptophan -tRNA(Trp) ligase (AMP-forming) | H(+) + diphosphate(3-) + AMP + L-tryptophyl-tRNA(Trp) ⇌ ATP + tRNA(Trp) + L-tryptophan zwitterion | intracellular | 6.1.1.2 | Aave_3711 or MetaCyc_GI5W_3756_MONOMER | -
MNXR39679_i: L-Tyrosine:tRNA(Tyr) ligase (AMP-forming) | H(+) + diphosphate(3-) + AMP + L-tyrosyl-tRNA(Tyr) ⇌ ATP + L-tyrosine zwitterion + tRNA(Tyr) | intracellular | 6.1.1.1 | Aave_4045 or MetaCyc_GI5W_4092_MONOMER | -
MNXR39691_i: L-proline:tRNA(Pro) ligase (AMP-forming) | H(+) + diphosphate(3-) + AMP + L-prolyl-tRNA(Pro) ⇌ L-proline + ATP + tRNA(Pro) | intracellular | 6.1.1.15 | Aave_3670 or MetaCyc_GI5W_3713_MONOMER | -

Genes: Aave_4690, Aave_1865, MetaCyc_GI5W_1885_MONOMER, MetaCyc_GI5W_3068_MONOMER, Aave_3450, MetaCyc_GI5W_3490_MONOMER, Aave_1425, MetaCyc_GI5W_1430_MONOMER, Aave_2854, Aave_2855, MetaCyc_GI5W_2887_MONOMER, MetaCyc_GI5W_2888_MONOMER, Aave_0414, MetaCyc_GI5W_415_MONOMER, Aave_2300, MetaCyc_GI5W_2328_MONOMER, Aave_2320, MetaCyc_GI5W_2348_MONOMER, Aave_4177, Aave_4178, MetaCyc_GI5W_4224_MONOMER, MetaCyc_GI5W_4225_MONOMER, Aave_3637, MetaCyc_GI5W_3680_MONOMER, Aave_3767, MetaCyc_GI5W_3813_MONOMER, Aave_3834, MetaCyc_GI5W_3880_MONOMER, Aave_1992, MetaCyc_GI5W_2020_MONOMER, Aave_3035, MetaCyc_GI5W_3071_MONOMER, Aave_1204, MetaCyc_GI5W_1208_MONOMER, Aave_4548, MetaCyc_GI5W_4610_MONOMER, Aave_2859, MetaCyc_GI5W_2892_MONOMER, Aave_3711, MetaCyc_GI5W_3756_MONOMER, Aave_4045, MetaCyc_GI5W_4092_MONOMER, Aave_3670, MetaCyc_GI5W_3713_MONOMER, Aave_0291, Aave_0292, Aave_0293, Aave_0849, Aave_3815, Aave_3821, MetaCyc_GI5W_292_MONOMER, MetaCyc_GI5W_293_MONOMER